Organism: Fragaria vesca
Source: MapMan bin assignment (PLAZA 5.0)

Component (1):
FvH4_7g02220

Component (2):
FvH4_1g23210, FvH4_5g31350

MapMan bin: Cell cycle organisation > mitosis and meiosis > meiotic recombination > meiotic crossover > class II interference-insensitive crossover pathway > MUS81-dependent pathway > MUS81-EME1 Holliday junction cleavage heterodimer
Identifier: 13.3.5.5.2.1.1
Parent bin: Cell cycle organisation > mitosis and meiosis > meiotic recombination > meiotic crossover > class II interference-insensitive crossover pathway > MUS81-dependent pathway
Child terms with annotated genes: Cell cycle organisation > mitosis and meiosis > meiotic recombination > meiotic crossover > class II interference-insensitive crossover pathway > MUS81-dependent pathway > MUS81-EME1 Holliday junction cleavage heterodimer > component MUS81 (1); Cell cycle organisation > mitosis and meiosis > meiotic recombination > meiotic crossover > class II interference-insensitive crossover pathway > MUS81-dependent pathway > MUS81-EME1 Holliday junction cleavage heterodimer > component EME1 (2)
